One subsystem of AGORA2 Escherichia coli ERR2221401, a genome-scale metabolic model of Escherichia coli ERR2221401, version 2.01: 3 reactions and 6 genes.

1. Superoxide Dismutase, EC 1.15.1.1
   2 H+ + 2 superoxide → Hydrogen peroxide + O2  (cytosol)
   Genes: ERR2221401.contigs.RAST.CDS.504 or ERR2221401.contigs.RAST.CDS.2418 or ERR2221401.contigs.RAST.CDS.2428

2. hydrogen peroxide reductase (thioredoxin), EC 1.11.1.7
   Hydrogen peroxide + Reduced thioredoxin → 2 H2O + Oxidized thioredoxin  (cytosol)
   Genes: ERR2221401.contigs.RAST.CDS.3521

3. Hydrogen-Peroxide:Hydrogen-Peroxide Oxidoreductase Ec:1.11.1.6
   2 Hydrogen peroxide → 2 H2O + O2  (cytosol)
   Genes: ERR2221401.contigs.RAST.CDS.1647 or ERR2221401.contigs.RAST.CDS.2338

Subsystem: ROS detoxification